L-cysteine biosynthesis in Phytophthora aleatoria

Class: Amino-acid biosynthesis. Proteins placed by automatic annotation (unreviewed entries).

Sub-pathway: L-cysteine from L-homocysteine and L-serine
Step 1 of 2: cystathionine beta-synthase (EC 4.2.1.22). Genes: JG688_00010660 (A0A8J5II23)
  L-homocysteine + L-serine = L,L-cystathionine + H2O [RHEA:10112]
